Organism: Solimonas aquatica. Proteins placed by automatic annotation (unreviewed entries).

Member: D-glycero-beta-D-manno-heptose 1-phosphate adenylyltransferase (EC 2.7.7.70); D-glycero-beta-D-manno-heptose-7-phosphate kinase (EC 2.7.1.167). Genes: hldE (SAMN04488038_103109, A0A1H9CMN8)
  D-glycero-beta-D-manno-heptose 1-phosphate + ATP + H(+) = ADP-D-glycero-beta-D-manno-heptose + diphosphate [RHEA:27465]
  D-glycero-beta-D-manno-heptose 7-phosphate + ATP = D-glycero-beta-D-manno-heptose 1,7-bisphosphate + ADP + H(+) [RHEA:27473]
Member: lipid IVA 3-deoxy-D-manno-octulosonic acid transferase (EC 2.4.99.12). Genes: SAMN04488038_10565 (A0A1H9EJU7)
  lipid IVA (E. coli) + CMP-3-deoxy-beta-D-manno-octulosonate = alpha-Kdo-(2->6)-lipid IVA (E. coli) + CMP + H(+) [RHEA:28066]

Pathway: LPS core biosynthesis (bacterial outer membrane biogenesis) in Solimonas aquatica.
